Isopentenyl diphosphate biosynthesis via DXP pathway in Pseudomonas kribbensis

Class: Isoprenoid biosynthesis. Proteins placed by automatic annotation (unreviewed entries).

Sub-pathway: isopentenyl diphosphate from 1-deoxy-D-xylulose 5-phosphate
Step 1 of 6: 1-deoxy-D-xylulose-5-phosphate reductoisomerase (EC 1.1.1.267). Genes: dxr (DLD99_06295, A0A345RLC7)
  2-C-methyl-D-erythritol 4-phosphate + NADP(+) = 1-deoxy-D-xylulose 5-phosphate + NADPH + H(+) [RHEA:13717]
Step 2 of 6: 2-C-methyl-D-erythritol 4-phosphate cytidylyltransferase (EC 2.7.7.60). Genes: ispD (DLD99_06375, A0A345RLE3)
  2-C-methyl-D-erythritol 4-phosphate + CTP + H(+) = 4-CDP-2-C-methyl-D-erythritol + diphosphate [RHEA:13429]
Step 3 of 6: 4-(cytidine 5'-diphospho)-2-C-methyl-D-erythritol kinase (EC 2.7.1.148). Genes: ispE (DLD99_24125, A0A345RVX1)
  4-CDP-2-C-methyl-D-erythritol + ATP = 4-CDP-2-C-methyl-D-erythritol 2-phosphate + ADP + H(+) [RHEA:18437]
Step 4 of 6: 2-C-methyl-D-erythritol 2,4-cyclodiphosphate synthase (EC 4.6.1.12). Genes: ispF (DLD99_06395, A0A345RLE7)
  4-CDP-2-C-methyl-D-erythritol 2-phosphate = 2-C-methyl-D-erythritol 2,4-cyclic diphosphate + CMP [RHEA:23864]
Step 5 of 6: (E)-4-hydroxy-3-methylbut-2-enyl-diphosphate synthase (flavodoxin) (EC 1.17.7.3). Genes: ispG (DLD99_23360, A0A345RVH7)
  (2E)-4-hydroxy-3-methylbut-2-enyl diphosphate + oxidized [flavodoxin] + H2O + 2 H(+) = 2-C-methyl-D-erythritol 2,4-cyclic diphosphate + reduced [flavodoxin] [RHEA:43604]
Step 6 of 6: 4-hydroxy-3-methylbut-2-enyl diphosphate reductase (EC 1.17.7.4). Genes: ispH (DLD99_24685, A0A345RW69)
  isopentenyl diphosphate + 2 oxidized [2Fe-2S]-[ferredoxin] + H2O = (2E)-4-hydroxy-3-methylbut-2-enyl diphosphate + 2 reduced [2Fe-2S]-[ferredoxin] + 2 H(+) [RHEA:24488]
  dimethylallyl diphosphate + 2 oxidized [2Fe-2S]-[ferredoxin] + H2O = (2E)-4-hydroxy-3-methylbut-2-enyl diphosphate + 2 reduced [2Fe-2S]-[ferredoxin] + 2 H(+) [RHEA:24825]
